Glycogen biosynthesis in Sporofaciens musculi

Class: Glycan biosynthesis. Proteins placed by automatic annotation (unreviewed entries).

Member: glucose-1-phosphate adenylyltransferase (EC 2.7.7.27). Genes: glgC (GN277_18465, A0A7X3MJ26), glgC (GN277_26710, A0A7X3MM07)
  alpha-D-glucose 1-phosphate + ATP + H(+) = ADP-alpha-D-glucose + diphosphate [RHEA:12120]
Other members. Genes: glgB (GN277_10360, A0A7X3MG34), glgB (GN277_02305, A0A7X3SHF5)
